Pathway: Sulfur relay system - Corynebacterium pseudogenitalium
KEGG pathway cpsl04122
Organism: Corynebacterium pseudogenitalium (Prokaryotes > Bacteria > Actinomycetota > Corynebacterium)
Derived from the reference map by orthology, which does not show that the pathway is active here.
Only part of this genome's gene assignments is listed here.
Class: Genetic Information Processing > Folding, sorting and degradation

Genes:
* mnmA (KBP54_05060): tRNA-uridine 2-sulfurtransferase [K00566; EC 2.8.1.13]
* thiS (KBP54_02680): sulfur carrier protein [K03154]
* KBP54_04810: molybdenum cofactor biosynthesis protein MoaE [K03635; EC 2.8.1.12]
* moaC (KBP54_04875): cyclic pyranopterin monophosphate synthase [K03637; EC 4.6.1.17]
* moaA (KBP54_04885): GTP 3',8-cyclase [K03639; EC 4.1.99.22]
* KBP54_02670: ThiF family adenylyltransferase [K21147; EC 2.7.7.80, 2.7.7.-, 2.8.1.11, 2.8.1.-]
